Clusters of the STRING functional association network
Organism: Equus caballus

Mixed, incl. Carboxypeptidase activation peptide, and Latexin: LOC111769983, UMOD, PRPH2, OPTC, CPA2, ANGPTL5, LOC100050670, CHAD, CPA4, CPA1, LOC100071692, CTRC, LOC106781199, PPY, BPIFA2, AMELX
Carboxypeptidase activation peptide, and Insulin catabolic process: CPA2, LOC100050670, CPA1, LOC100071692, CTRC
MID domain of medPIWI, and Mediator complex, subunit Med12: CDK8, MED13, MED13L, CCNC, MED12, MED12L
Mixed, incl. Peripherin/rom-1, and Regulation of bone trabecula formation: PRPH2, OPTC, CHAD, BPIFA2, AMELX
Carboxypeptidase activation peptide, and Protein localization to secretory granule: CPE, CARF, CPB1, CPA5, CPB2
Scavenger receptor Cys-rich, and Fertilization: PRSS8, F6VM82_HORSE, BSP1, LOC111772215, LOC100067368, ENSECAP00000046929, LOC100064515
Mixed, incl. Cysteine peptidase, histidine active site, and Aspartyl protease: CST7, LOC100050719, ANKRD34C, TPP1, LOC100059273, CLN5, CST9L, LGMN, GZF1, TMEM106B, SORT1, NAPSA, DPP7, CLN6, CLN3, NPC2, GRN, CSTL1, FURIN, CTSC, CTSF, TMPRSS2, CTSS, CST6, ENSECAP00000023808, LAMP1, LAMP2, ENSECAP00000027160, CTSV, CST8, CLN8, TMPRSS4, CTSB, NPC1, CTSH, CTSD, ENSECAP00000040238, ENSECAP00000041345, CTSL, LOC111775628
Mixed, incl. Cysteine peptidase, histidine active site, and Aspartyl protease: LOC100050719, ANKRD34C, TPP1, LOC100059273, CLN5, LGMN, TMEM106B, SORT1, NAPSA, DPP7, CLN6, CLN3, NPC2, GRN, FURIN, CTSC, CTSF, TMPRSS2, CTSS, CST6, ENSECAP00000023808, LAMP1, LAMP2, ENSECAP00000027160, CTSV, CLN8, TMPRSS4, CTSB, NPC1, CTSH, CTSD, ENSECAP00000040238, ENSECAP00000041345, CTSL, LOC111775628
Mixed, incl. Cysteine peptidase, histidine active site, and Sulfatide binding: LOC100050719, ANKRD34C, TPP1, CLN5, LGMN, TMEM106B, SORT1, NAPSA, DPP7, CLN6, CLN3, NPC2, GRN, FURIN, CTSC, CTSF, TMPRSS2, CTSS, CST6, LAMP1, LAMP2, CTSV, CLN8, TMPRSS4, CTSB, NPC1, CTSH, CTSD, CTSL, LOC111775628
Mixed, incl. Cysteine peptidase, asparagine active site, and Lysosome-associated membrane glycoprotein: LOC100050719, ANKRD34C, LGMN, TMEM106B, SORT1, NAPSA, NPC2, GRN, FURIN, CTSC, TMPRSS2, CTSS, CST6, LAMP1, LAMP2, CTSV, TMPRSS4, CTSB, NPC1, CTSH, CTSD, CTSL, LOC111775628
Mixed, incl. Cysteine peptidase, asparagine active site, and Lysosome-associated membrane glycoprotein: LGMN, TMEM106B, SORT1, NPC2, GRN, FURIN, CTSC, TMPRSS2, CTSS, CST6, LAMP1, LAMP2, CTSV, TMPRSS4, CTSB, NPC1, CTSD, CTSL
Mixed, incl. Cysteine peptidase, asparagine active site, and Lysosome-associated membrane glycoprotein: NPC2, FURIN, TMPRSS2, CTSS, LAMP1, LAMP2, CTSV, TMPRSS4, CTSB, NPC1, CTSD, CTSL
Mixed, incl. Lysosome-associated membrane glycoprotein, and NPC1-like: NPC2, LAMP1, LAMP2, CTSB, NPC1, CTSD
Mixed, incl. Enkephalin processing, and NGF processing: FURIN, TMPRSS2, CTSS, CTSV, TMPRSS4, CTSL
Alveolar lamellar body, and Ankyrin repeat domain-containing protein AN34A/B/C: LOC100050719, ANKRD34C, NAPSA, CTSH, LOC111775628
Sulfatide binding, and Positive regulation of GTP binding: TPP1, CLN5, CLN6, CLN3, CLN8
Cystatin domain: CST7, CST9L, GZF1, CSTL1, CST8
Mixed, incl. Metabolism of Angiotensinogen to Angiotensins, and Aminopeptidase N-type: SPATA4, ACE2, TPP2, LOC100054534, ERAP1, NPEPPS, MEP1B, MME, ASTL, THOP1, ACE, REN, BLMH, XPNPEP2, PRCP, PREP, LOC100064777, ERAP2, CPA6, IDE, DPP4, ATP6AP2, ANPEP, AOPEP, MEP1A, MMEL1
Metabolism of Angiotensinogen to Angiotensins, and Peptidase M12A: ACE2, MEP1B, MME, ASTL, THOP1, ACE, REN, XPNPEP2, PRCP, PREP, LOC100064777, CPA6, IDE, DPP4, ATP6AP2, ANPEP, MEP1A, MMEL1
Mixed, incl. Angiotensin-converting enzyme, and Meprin alpha/beta subunit: ACE2, MEP1B, MME, ACE, REN, XPNPEP2, PRCP, LOC100064777, DPP4, ATP6AP2, ANPEP, MEP1A
Dipeptidyl-peptidase activity, and Collectrin domain: ACE2, MME, PRCP, DPP4, MEP1A
Angiotensin-converting enzyme, and Xylanase inhibitor C-terminal: ACE, REN, LOC100064777, ATP6AP2, ANPEP
Mixed, incl. Insulin catabolic process, and Peptidase S9A, N-terminal domain: ASTL, THOP1, PREP, CPA6, IDE, MMEL1
Antigen processing and presentation of endogenous peptide antigen via MHC class I, and Tripeptidyl-peptidase activity: SPATA4, TPP2, ERAP1, BLMH, ERAP2
RNA Polymerase II Transcription Elongation, and snRNA transcription by RNA polymerase II: POLR2D, POLR2L-2, POLR2H, F7BQV6_HORSE, CTR9, AFF4, NELFE, ELOF1, POLR2I, POLR2B, CDC73, POLR2C, ELL3, CCNT1, LOC100060825, SUPT4H1, NELFCD, CDK13, C20H6orf15, CCNK, POLR2A, TCEA2, POLR2K, POLR2G, CDK12, CTDP1, SUPT16H, ELL2, ICE1, EAF1, LOC100056183, ICE2, TCEA1, ELL, NELFB, SIDT1, SUPT5H, MLLT3, CDK9, SUPT6H, LEO1, POLR2E, NELFA, ELOA-2, MLLT1, AFF1, PAF1, CCNT2, POLR2J, RTF1, POLR2L, EAF2, ENSECAP00000046585, CINP, ZC3H8, IWS1, SSRP1
Mixed, incl. Alpha-lactalbumin / lysozyme C, and Milk protein: LYZL1, LOC102149380, CSN3, LALBA, LOC100059452, MIP, SPRYD4, LGB1, LOC100058582, LGB2, LYZL4, PGC, CPM, C6H12orf71, LOC111768755, VMO1, LYZL6, MB, LYZ, F6VNX1_HORSE, LPO, TG, LOC100059308, LOC100059232, LOC100059532, LTF, CSN1S1, ENSECAP00000038291, ALB, CSN2
Mixed, incl. Milk protein, and Pepsin catalytic domain: LYZL1, LOC102149380, CSN3, LALBA, LOC100059452, LGB1, LOC100058582, PGC, LOC111768755, VMO1, MB, LYZ, F6VNX1_HORSE, LPO, TG, LOC100059308, LOC100059232, LOC100059532, LTF, CSN1S1, ENSECAP00000038291, ALB, CSN2
Milk protein, and Response to dehydroepiandrosterone: CSN3, LALBA, LGB1, F6VNX1_HORSE, LPO, LTF, CSN1S1, ENSECAP00000038291, ALB, CSN2
Milk protein, and Osteogenesis: LALBA, LGB1, LPO, LTF, ALB
RNA Polymerase II Transcription Elongation: POLR2D, POLR2L-2, POLR2H, F7BQV6_HORSE, CTR9, AFF4, NELFE, POLR2I, POLR2B, CDC73, POLR2C, ELL3, CCNT1, LOC100060825, SUPT4H1, NELFCD, CDK13, C20H6orf15, CCNK, POLR2A, TCEA2, POLR2K, POLR2G, CDK12, CTDP1, SUPT16H, ELL2, EAF1, LOC100056183, TCEA1, ELL, NELFB, SIDT1, SUPT5H, MLLT3, CDK9, SUPT6H, LEO1, POLR2E, NELFA, ELOA-2, MLLT1, AFF1, PAF1, CCNT2, POLR2J, RTF1, POLR2L, EAF2, CINP, IWS1, SSRP1
Bacteriolytic enzyme, and Pepsin catalytic domain: LYZL1, LOC100059452, LOC100058582, VMO1, LYZ
Mixed, incl. Glycoside hydrolase family 22 domain, and Beta-lactoglobulin: MIP, SPRYD4, LGB2, LYZL4, CPM, LYZL6
RNA polymerase II, core complex, and Cdc73/Paf1 complex: POLR2D, POLR2L-2, POLR2H, CTR9, POLR2I, POLR2B, CDC73, POLR2C, LOC100060825, SUPT4H1, C20H6orf15, POLR2A, POLR2K, POLR2G, CTDP1, SUPT16H, TCEA1, SUPT5H, SUPT6H, LEO1, POLR2E, PAF1, POLR2J, RTF1, POLR2L, IWS1, SSRP1
Mixed, incl. Chromaffin granule: ENSECAP00000001520, SERPINA3, ENSECAP00000029951, LOC106782590, LOC100071460
Mixed, incl. Superoxide anion generation, and Antimicrobial humoral immune response mediated by antimicrobial peptide: B3GNT9, PRSS48, MPO, SDR42E2, NCF2, DUOXA1, defl1, S100A12, NOX4, S100A8, LOC100071039, CYBA, KEL, DEFA1, CA10, ECATH-3, DUOXA2, LOC100069985, NCF1, MS4A3, F6VRB2_HORSE, ECATH-2, NOS1AP, LOC100071074, DUOX2, NOX1, NOX3, MMP1, CRAMP1, DUOX1, LOC100064703, NOX5, NOXA1, S100A9, XK, ENSECAP00000027704, ELANE, LOC100061598, NOXO1, CYS1, DEFA35L, LOC102149794, LOC100064172, NCF4, LOC111768487, POLDIP2, NOS1, PURG, AZU1, DEFA8, DEFA20, LOC100061631, RASD1, CYBB, ENSECAP00000046300, DEFA5, CTSG, SH3D19, ENSECAP00000055074
Mixed, incl. Cathelicidin-like, and Modulation of process of another organism: B3GNT9, MPO, SDR42E2, defl1, S100A12, S100A8, LOC100071039, DEFA1, ECATH-3, LOC100069985, MS4A3, F6VRB2_HORSE, ECATH-2, LOC100071074, MMP1, CRAMP1, LOC100064703, S100A9, ELANE, LOC100061598, CYS1, DEFA35L, LOC102149794, LOC100064172, LOC111768487, AZU1, DEFA8, DEFA20, LOC100061631, ENSECAP00000046300, DEFA5, CTSG
Mixed, incl. Modulation of process of another organism, and Cathelicidin-like: MPO, defl1, S100A12, S100A8, LOC100071039, DEFA1, ECATH-3, LOC100069985, MS4A3, F6VRB2_HORSE, ECATH-2, LOC100071074, MMP1, LOC100064703, S100A9, ELANE, LOC100061598, CYS1, DEFA35L, LOC102149794, LOC111768487, AZU1, DEFA8, DEFA20, LOC100061631, DEFA5, CTSG
Mixed, incl. Neutrophil aggregation, and Cathelicidin-like: MPO, S100A12, S100A8, LOC100071039, DEFA1, ECATH-3, LOC100069985, MS4A3, F6VRB2_HORSE, ECATH-2, LOC100071074, MMP1, LOC100064703, S100A9, ELANE, LOC100061598, LOC102149794, LOC111768487, AZU1, LOC100061631, CTSG
Neutrophil aggregation, and Cathelicidin-like: S100A12, S100A8, LOC100071039, DEFA1, ECATH-3, ECATH-2, LOC100064703, S100A9, LOC100061598, LOC111768487, LOC100061631
Neutrophil aggregation: S100A12, S100A8, S100A9, LOC100061598, LOC100061631
